# Biosynthesis of various plant secondary metabolites - Xanthomonas dyei
KEGG pathway xdy00999
Organism: Xanthomonas dyei (Prokaryotes > Bacteria > other Gammaproteobacteria > Xanthomonas)
Derived from the reference map by orthology, which does not show that the pathway is active here.
Class: Metabolism > Biosynthesis of other secondary metabolites

Reactions
- L-Methionine => S-Adenosyl-L-methionine. Orthophosphate + Diphosphate + S-Adenosyl-L-methionine <=> ATP + L-Methionine + H2O (R00177, EC 2.5.1.6). Catalysed by S-adenosylmethionine synthetase: metK (NYR95_04840).
- cis-beta-D-Glucosyl-2-hydroxycinnamate => cis-2-Hydroxycinnamate. cis-beta-D-Glucosyl-2-hydroxycinnamate + H2O <=> cis-2-Hydroxycinnamate + D-Glucose (R04998, EC 3.2.1.21). Catalysed by beta-glucosidase: NYR95_03210, NYR95_06585, NYR95_08790, NYR95_10425, NYR95_16140, NYR95_20445, NYR95_22320.
- 3-Dehydroshikimate => 3,5-Dehydroshikimate. 3-Dehydroshikimate + NADP+ <=> 3,5-Dehydroshikimate + NADPH + H+ (R12885, EC 1.1.1.25). Catalysed by shikimate dehydrogenase: aroE (NYR95_21235).
